Organism: Salmonella enterica subsp. enterica serovar Typhimurium str. 14028S. Proteins placed by automatic annotation (unreviewed entries).

Sub-pathway: L-serine from 3-phospho-D-glycerate
Step 1 of 3: phosphoglycerate dehydrogenase (EC 1.1.1.95); 2-oxoglutarate reductase (EC 1.1.1.399). Genes: serA (STM14_3699, A0A0F6B6F9)
  (2R)-3-phosphoglycerate + NAD(+) = 3-phosphooxypyruvate + NADH + H(+) [RHEA:12641]
  (R)-2-hydroxyglutarate + NAD(+) = 2-oxoglutarate + NADH + H(+) [RHEA:49612]
Step 2 of 3: phosphoserine transaminase (EC 2.6.1.52). Genes: serC (STM14_1105, A0A0F6AZC5)
  O-phospho-L-serine + 2-oxoglutarate = 3-phosphooxypyruvate + L-glutamate [RHEA:14329]
  4-(phosphooxy)-L-threonine + 2-oxoglutarate = (R)-3-hydroxy-2-oxo-4-phosphooxybutanoate + L-glutamate [RHEA:16573]
Step 3 of 3: phosphoserine phosphatase (EC 3.1.3.3). Genes: STM14_2711 (A0A0F6B3R4), serB (STM14_5499, A0A0F6BBC4)
  O-phospho-D-serine + H2O = D-serine + phosphate [RHEA:24873]
  O-phospho-L-serine + H2O = L-serine + phosphate [RHEA:21208]

Pathway: L-serine biosynthesis (amino-acid biosynthesis) in Salmonella enterica subsp. enterica serovar Typhimurium str. 14028S.
